One subsystem of Aeromonas_bestiarum_S24_bc24__testmultiplegenomes_RAST_fbamodel_SEED_model (TheMEMOLab/SalmonMicrobialGenomeAtlas_SMGA), a genome-scale metabolic model of Aeromonas bestiarum: 7 reactions and 10 genes.
The model file names no subsystems; reactions are grouped by the subsystem or pathway that their identifiers have in BiGG, VMH, KEGG or MetaCyc, so a group may be only a fragment of its pathway.

1. nitrous oxide NAD plus oxidoreductase, EC 1.7.1.14
   NADH + H+ + 2 NO => H2O + NAD + Nitrous oxide  (cytosol_0)
   Genes: Aeromonas_bestiarum_S24_bc24__testmultiplegenomes.RAST.CDS.704

2. carbonate hydro lyase carbon dioxide forming, EC 4.2.1.1
   H+ + H2CO3 <=> H2O + CO2  (cytosol_0)
   Genes: Aeromonas_bestiarum_S24_bc24__testmultiplegenomes.RAST.CDS.324 or Aeromonas_bestiarum_S24_bc24__testmultiplegenomes.RAST.CDS.1589

3. ammonia:ferricytochrome-c oxidoreductase, EC 1.7.2.2
   2 H2O + NH3 + 6 Cytochrome c3+ <=> 8 H+ + Nitrite + 6 Cytochrome c2+  (cytosol_0)
   Genes: Aeromonas_bestiarum_S24_bc24__testmultiplegenomes.RAST.CDS.2672

4. ammonium-hydroxide:NADP+ oxidoreductase, EC 1.6.6.-, 1.7.1.15, 1.7.1.4
   3 NADH + 5 H+ + Nitrite => 2 H2O + 3 NAD + NH3  (cytosol_0)
   Genes: (Aeromonas_bestiarum_S24_bc24__testmultiplegenomes.RAST.CDS.824 or Aeromonas_bestiarum_S24_bc24__testmultiplegenomes.RAST.CDS.1585) and Aeromonas_bestiarum_S24_bc24__testmultiplegenomes.RAST.CDS.1579 and (Aeromonas_bestiarum_S24_bc24__testmultiplegenomes.RAST.CDS.823 or Aeromonas_bestiarum_S24_bc24__testmultiplegenomes.RAST.CDS.1586)

5. Nitrite reductase NADPH, EC 1.7.1.4
   3 NADPH + 5 H+ + Nitrite => 2 H2O + 3 NADP + NH3  (cytosol_0)
   Genes: (Aeromonas_bestiarum_S24_bc24__testmultiplegenomes.RAST.CDS.823 or Aeromonas_bestiarum_S24_bc24__testmultiplegenomes.RAST.CDS.1586) or (Aeromonas_bestiarum_S24_bc24__testmultiplegenomes.RAST.CDS.824 or Aeromonas_bestiarum_S24_bc24__testmultiplegenomes.RAST.CDS.1585)

6. carbamate hydro-lyase, EC 3.5.1.110, 4.2.1.104
   2 H+ + Carbamate => CO2 + NH3  (cytosol_0)
   Genes: unknown gene

7. ammonia NAD plus oxidoreductase, EC 1.7.1.10, 1.7.99.1
   H2O + NAD + NH3 <=> NADH + 2 H+ + Hydroxylamine  (cytosol_0)
   Genes: Aeromonas_bestiarum_S24_bc24__testmultiplegenomes.RAST.CDS.4043

Subsystem: Nitrogen metabolism